One subsystem of EMBL GEMs Propionispora vibrioides DSM 13305, a genome-scale metabolic model of Propionispora vibrioides DSM 13305: 19 reactions and 5 genes.
The model file names no subsystems; reactions are grouped by the subsystem or pathway that their identifiers have in BiGG, VMH, KEGG or MetaCyc, so a group may be only a fragment of its pathway.

reaction | equation | compartment | EC | gene rule | PMID
1,3-propanediol transporter via diffusion (extracellular to periplasm) | 1,3-Propanediol [extracellular space] <-> 1,3-Propanediol [periplasm] | several | - | - | -
4-hydroxybenzaldehyde transport via diffusion (extracellular to periplasm) | 4-Hydroxybenzaldehyde [extracellular space] <-> 4-Hydroxybenzaldehyde [periplasm] | several | - | WP_091745271.1 | -
Arsenate transporter (extracellular to periplasm) | Arsenate [extracellular space] <-> Arsenate [periplasm] | several | - | WP_091745271.1 | -
Butanol transport via diffusion (extracellular to periplasm) | Butanol [extracellular space] <-> Butanol [periplasm] | several | - | WP_091745271.1 | -
Benzaldehyde transport via diffusion (Extra-organism to periplasm) | Benzaldehyde [periplasm] <-> Benzaldehyde [extracellular space] | several | - | WP_091745271.1 | -
Benzoate transport via diffusion (extracellular to periplasm) | Benzoate [extracellular space] <-> Benzoate [periplasm] | several | - | WP_091745271.1 | -
CHOLS LPAREN ex RPAREN | Choline sulfate [extracellular space] <-> Choline sulfate [periplasm] | several | - | - | -
Guanine transport via diffusion (extracellular to periplasm) | Guanine [extracellular space] <-> Guanine [periplasm] | several | - | WP_091745271.1 | -
4-hydroxyphenylacetate transport via diffusion (extracellular to periplasm) | 4-Hydroxyphenylacetate [extracellular space] <-> 4-Hydroxyphenylacetate [periplasm] | several | - | - | -
KDO(2)-lipid IV A transport via vector (periplasm to extracellular) | KDO(2)-lipid IV(A) [periplasm] -> KDO(2)-lipid IV(A) [extracellular space] | several | - | - | -
L-cysteate transport via ABC system  (extracellular to periplasm) | L-Cysteate [extracellular space] <-> L-Cysteate [periplasm] | several | - | WP_091745271.1 | -
MaltoseMaltotriose transport via diffusion (extracellular to periplasm) irreversible | Maltose [extracellular space] -> Maltose [periplasm] | several | - | - | -
Protoheme transport irreversible out via diffusion (periplasm to extracellular) | Protoheme [periplasm] -> Protoheme [extracellular space] | several | - | - | -
Salmochelin S4 Fe III transport via ton system extracellular | H+ [periplasm] + Salmochelin-S4-Fe-III [extracellular space] -> H+ [cytosol] + Salmochelin-S4-Fe-III [periplasm] | several | - | - | -
Toluene  outer membrane porin transport | Toluene [extracellular space] <-> Toluene [periplasm] | several | - | WP_091745271.1 | -
Novobiocin transport via diffusion (extracellular to periplasm) | Novobiocin [extracellular space] <-> Novobiocin [periplasm] | several | - | none (spontaneous) | -
Novobiocin transport via TolC system | H+ [periplasm] + Novobiocin [periplasm] -> H+ [cytosol] + Novobiocin [extracellular space] | several | - | (WP_091744059.1 and WP_091744060.1 and WP_091744637.1) or (WP_091744059.1 and WP_091744060.1 and WP_091751577.1) | -
Rifampin transport via diffusion (extracellular to periplasm) | Rifampin [extracellular space] <-> Rifampin [periplasm] | several | - | none (spontaneous) | -
Rifampin transport via TolC system | H+ [periplasm] + Rifampin [periplasm] -> H+ [cytosol] + Rifampin [extracellular space] | several | - | (WP_091744059.1 and WP_091744060.1 and WP_091744637.1) or (WP_091744059.1 and WP_091744060.1 and WP_091751577.1) | -

Genes: WP_091745271.1, WP_091744059.1, WP_091744060.1, WP_091744637.1, WP_091751577.1

Subsystem: Transport, Outer Membrane